Carbohydrate-active enzymes of one genome, by CAZy family (locus or protein name [GenBank protein]).
Glycoside Hydrolases (GH) in 9 proteins; GlycosylTransferases (GT) in 14 proteins; Carbohydrate Esterases (CE) in 2 proteins; Carbohydrate-Binding Modules (CBM) in 3 proteins

GH3 (1): PE074_04765 (NagZ) [WHR56276.1]
GH23 (5): PE074_01160 [WHR55598.1]; PE074_09660 [WHR55343.1]; PE074_09465 [WHR55305.1]; PE074_00445 [WHR55462.1]; PE074_00245 [WHR55429.1]
GH32 (1): PE074_05360 [WHR54529.1]
GH103 (1): PE074_00630 (MltB) [WHR55497.1]
GHnc (1): PE074_00550 (MltG) [WHR55483.1]
GT2 (5): PE074_04185 [WHR56161.1]; PE074_03545 [WHR56039.1]; PE074_03485 [WHR56027.1]; PE074_00685 [WHR55508.1]; PE074_03480 [WHR56026.1]
GT4 (3): PE074_03365 [WHR56004.1]; PE074_03500 [WHR56030.1]; PE074_03495 [WHR56029.1]
GT9 (1): PE074_04725 [WHR56268.1]
GT19 (1): PE074_06780 (LpxB) [WHR54796.1]
GT28 (1): PE074_05030 (MurG) [WHR56329.1]
GT30 (1): PE074_07805 [WHR54998.1]
GT51 (2): PE074_01380 (MrcB) [WHR55639.1]; PE074_02420 (PbpC) [WHR55829.1]
CE9 (1): PE074_06225 (NagA) [WHR54696.1]
CE11 (1): PE074_05060 (LpxC) [WHR56335.1]
CBM50 (3): PE074_06280 [WHR56369.1]; PE074_08025 [WHR55041.1]; PE074_04585 [WHR56240.1]

Name of this entry: Wohlfahrtiimonas chitiniclastica BM-Y.